MapMan bin: Amino acid metabolism > degradation > cysteine > cysteine desulfhydrase
Species: Marchantia polymorpha
Database: MapMan bin assignment (PLAZA 5.0)
Identifier: 4.2.6.3
Parent bin: Amino acid metabolism > degradation > cysteine

Genes assigned to this bin (2):
- Mapoly0045s0048
- Mapoly0152s0013
